A KEGG organism pathway
Organism: Microbacterium lemovicicum (Prokaryotes > Bacteria > Actinomycetota > Microbacterium)
Projected from a reference pathway through KEGG orthologs, so not all of it need apply to this organism.

[Genes]
- CVS47_01393: hypothetical protein [K03072]
- CVS47_01392: hypothetical protein [K03074]
- secE (CVS47_02446): Protein translocase subunit SecE [K03073]
- secG (CVS47_01231): putative protein-export membrane protein SecG [K03075]
- secY (CVS47_00463): Protein translocase subunit SecY [K03076]
- CVS47_01394: hypothetical protein [K03210]
- yidC (CVS47_03362): Membrane protein insertase YidC [K03217]
- secA (CVS47_00790): Protein translocase subunit SecA [K03070; EC 7.4.2.8]
- ftsY (CVS47_01660): Signal recognition particle receptor FtsY [K03110]
- ffh (CVS47_01654): Signal recognition particle protein [K03106; EC 3.6.5.4]
- tatA (CVS47_01300): Sec-independent protein translocase protein TatA [K03116]
- tatB (CVS47_01846): Sec-independent protein translocase protein TatB [K03117]
- tatC2 (CVS47_01301): Sec-independent protein translocase protein TatCy [K03118]

The pathway described above: Bacterial secretion system - Microbacterium lemovicicum
KEGG pathway mlv03070
Class: Environmental Information Processing > Membrane transport
